One subsystem of EMBL GEMs Echinicola vietnamensis DSM 17526, a genome-scale metabolic model of Echinicola vietnamensis DSM 17526: 23 reactions and 22 genes.
The model file names no subsystems; reactions are grouped by the subsystem or pathway that their identifiers have in BiGG, VMH, KEGG or MetaCyc, so a group may be only a fragment of its pathway.

reaction | equation | compartment | EC | gene rule | PMID
Adenylosuccinate synthase | L-Aspartate + GTP + IMP → N6-(1,2-Dicarboxyethyl)-AMP + GDP + 2 H+ + Phosphate | cytosol | 6.3.4.4 | WP_041739186.1 | -
Adenylsuccinate lyase | N6-(1,2-Dicarboxyethyl)-AMP ⇌ AMP + Fumarate | cytosol | 4.3.2.2 | WP_015264222.1 | -
Adenylosuccinate lyase | (S)-2-[5-Amino-1-(5-phospho-D-ribosyl)imidazole-4-carboxamido]succinate ⇌ 5-Amino-1-(5-Phospho-D-ribosyl)imidazole-4-carboxamide + Fumarate | cytosol | 4.3.2.2 | WP_015264222.1 | -
Phosphoribosylaminoimidazolecarboxamide formyltransferase | 10-Formyltetrahydrofolate + 5-Amino-1-(5-Phospho-D-ribosyl)imidazole-4-carboxamide ⇌ 5-Formamido-1-(5-phospho-D-ribosyl)imidazole-4-carboxamide + 5,6,7,8-Tetrahydrofolate | cytosol | 2.1.2.3 | WP_015265298.1 | -
IMP cyclohydrolase | H2O + IMP ⇌ 5-Formamido-1-(5-phospho-D-ribosyl)imidazole-4-carboxamide | cytosol | 3.5.4.10 | WP_015265298.1 | -
Phosphoribosylglycinamide formyltransferase | 10-Formyltetrahydrofolate + N1-(5-Phospho-D-ribosyl)glycinamide ⇌ N2-Formyl-N1-(5-phospho-D-ribosyl)glycinamide + H+ + 5,6,7,8-Tetrahydrofolate | cytosol | 2.1.2.2 | WP_015265299.1 | -
Phosphoribosylformylglycinamidine synthase | ATP + N2-Formyl-N1-(5-phospho-D-ribosyl)glycinamide + L-Glutamine + H2O → ADP + 2-(Formamido)-N1-(5-phospho-D-ribosyl)acetamidine + L-Glutamate + H+ + Phosphate | cytosol | 6.3.5.3 | WP_015267445.1 or WP_015268135.1 | -
Phosphoribosylaminoimidazole synthase | ATP + 2-(Formamido)-N1-(5-phospho-D-ribosyl)acetamidine → ADP + 5-amino-1-(5-phospho-D-ribosyl)imidazole + 2 H+ + Phosphate | cytosol | 6.3.3.1 | WP_015264576.1 | -
Aspartate carbamoyltransferase | L-Aspartate + Carbamoyl phosphate → N-Carbamoyl-L-aspartate + H+ + Phosphate | cytosol | 2.1.3.2 | WP_015268350.1 | -
Dihydroorotase | (S)-Dihydroorotate + H2O ⇌ N-Carbamoyl-L-aspartate + H+ | cytosol | 3.5.2.3 | WP_015264590.1 or WP_015267374.1 or WP_015268317.1 | -
CTP synthase (glutamine) | ATP + L-Glutamine + H2O + UTP → ADP + CTP + L-Glutamate + 2 H+ + Phosphate | cytosol | 6.3.4.2 | WP_015266204.1 | -
Dihydoorotic acid dehydrogenase (quinone8) | (S)-Dihydroorotate + Ubiquinone-8 → Orotate + Ubiquinol-8 | cytosol | - | WP_041739655.1 | -
Orotate phosphoribosyltransferase | Orotidine 5'-phosphate + Diphosphate ⇌ Orotate + 5-Phospho-alpha-D-ribose 1-diphosphate | cytosol | 2.4.2.10 | WP_015266022.1 | -
Glutamine phosphoribosyldiphosphate amidotransferase | L-Glutamine + H2O + 5-Phospho-alpha-D-ribose 1-diphosphate → L-Glutamate + Diphosphate + 5-Phospho-beta-D-ribosylamine | cytosol | 2.4.2.14 | WP_015268342.1 | -
Phosphoribosylglycinamide synthase | ATP + Glycine + 5-Phospho-beta-D-ribosylamine ⇌ ADP + N1-(5-Phospho-D-ribosyl)glycinamide + H+ + Phosphate | cytosol | 6.3.4.13 | WP_015264032.1 | -
Dihydroorotic acid (menaquinone-8) | (S)-Dihydroorotate + Menaquinone 8 → Menaquinol 8 + Orotate | cytosol | - | WP_041739655.1 | -
Dihydoorotic acid dehydrogenase  irreversible | (S)-Dihydroorotate + O2 → Hydrogen peroxide + Orotate | cytosol | 1.3.99.11 | WP_041739655.1 | -
IMP dehydrogenase | H2O + IMP + Nicotinamide adenine dinucleotide → H+ + Nicotinamide adenine dinucleotide - reduced + Xanthosine 5'-phosphate | cytosol | 1.1.1.205 | WP_015264946.1 or WP_015267795.1 | -
GMP synthase | ATP + Ammonium + Xanthosine 5'-phosphate → AMP + GMP + 2 H+ + Diphosphate | cytosol | 6.3.5.2 | WP_015264017.1 | -
Guanylate kinase  GMPdATP | DATP + GMP ⇌ DADP + GDP | cytosol | 2.7.4.8 | WP_015264143.1 | -
GMP synthase | ATP + L-Glutamine + H2O + Xanthosine 5'-phosphate → AMP + L-Glutamate + GMP + 2 H+ + Diphosphate | cytosol | 6.3.5.2 | WP_015264017.1 | -
Orotidine-5'-phosphate decarboxylase | H+ + Orotidine 5'-phosphate → CO2 + UMP | cytosol | 4.1.1.23 | WP_015265623.1 | -
Phosphoribosylaminoimidazolesuccinocarboxamide synthase | 5-amino-1-(5-phospho-D-ribosyl)imidazole-4-carboxylate + L-Aspartate + ATP → (S)-2-[5-Amino-1-(5-phospho-D-ribosyl)imidazole-4-carboxamido]succinate + ADP + H+ + Phosphate | cytosol | 6.3.2.6 | WP_015267461.1 | -

Genes: WP_015264222.1, WP_041739186.1, WP_015265298.1, WP_015268350.1, WP_015266204.1, WP_041739655.1, WP_015264590.1, WP_015267374.1, WP_015268317.1, WP_015265299.1, WP_015264143.1, WP_015268342.1, WP_015264017.1, WP_015264946.1, WP_015267795.1, WP_015265623.1, WP_015266022.1, WP_015264032.1, WP_015264576.1, WP_015267461.1, WP_015267445.1, WP_015268135.1

Subsystem: Purine and Pyrimidine Biosynthesis